One subsystem of Gut microbiome atlas model msp_0034, a genome-scale metabolic model of [Faecalibacterium] sp. CAG:74 (metagenomic species pangenome msp_0034): 3 reactions.
The model file names no subsystems; reactions are grouped by the subsystem or pathway that their identifiers have in BiGG, VMH, KEGG or MetaCyc, so a group may be only a fragment of its pathway.

- H2O + 2-Acetyl-1-alkyl-sn-glycero-3-phosphocholine -> Acetate + H+ + 1-Alkyl-sn-glycero-3-phosphocholine in the cytosol. 1-Alkyl-2-acetyl-sn-glycero-3-phosphocholine acetohydrolase (EC 3.1.1.47), no gene assigned.
- NADPH + H+ + O-Alkylglycerone phosphate -> NADP + 1-Alkyl-sn-glycero-3-phosphate in the cytosol. rxn06663 (EC 1.1.1.101), no gene assigned.
- Acyl-CoA + 1-Alkyl-sn-glycero-3-phosphate -> CoA + 2-Acyl-1-alkyl-sn-glycero-3-phosphate in the cytosol. Acetyl-CoA:1-alkyl-sn-glycero-3-phosphate 2-O-acetyltransferase (EC 2.3.1.51), no gene assigned.

Subsystem: Ether lipid metabolism